# Polyketide sugar unit biosynthesis - Cellulosilyticum lentocellum
KEGG pathway cle00523
Organism: Cellulosilyticum lentocellum (Prokaryotes > Bacteria > Clostridia > Cellulosilyticum)
Genes are placed on KEGG's reference pathway by orthology. The organism may not use every step.
Class: Metabolism > Metabolism of terpenoids and polyketides

[dTDP-L-Rha biosynthesis, Glc-1P => dTDP-L-Rha (module M00793, partly present)]
(1) D-Glucose 1-phosphate => dTDP-glucose. dTTP + D-Glucose 1-phosphate <=> Diphosphate + dTDP-glucose (R02328, EC 2.7.7.24). Catalysed by glucose-1-phosphate thymidylyltransferase: Clole_3798.
(2) dTDP-glucose => dTDP-4-oxo-6-deoxy-D-glucose. dTDP-glucose <=> dTDP-4-oxo-6-deoxy-D-glucose + H2O (R06513, EC 4.2.1.46). Catalysed by dTDP-glucose 4,6-dehydratase: Clole_3797.
(3) dTDP-4-oxo-6-deoxy-D-glucose <=> dTDP-4-dehydro-beta-L-rhamnose (R06514, EC 5.1.3.13). Catalysed by dTDP-4-dehydrorhamnose 3,5-epimerase: Clole_0373.
(4) dTDP-4-dehydro-beta-L-rhamnose => dTDP-L-rhamnose. Reaction R02777. No gene is listed for this step.
